Organism: Malus domestica
Source: MapMan bin assignment (PLAZA 5.0)

Genes assigned to this bin (13):
MD17G1029500, MD04G1057600, MD07G1248300, MD06G1210400, MD17G1068400, MD14G1174400, MD01G1176900, MD06G1051200, MD14G1221100, MD03G1040200, MD08G1109100, MD09G1028000, MD06G1169100

MapMan bin: Lipid metabolism > lipid droplet-associated activities > lipid droplet structural protein (OLEOSIN/OLO)
Identifier: 5.9.2
Parent bin: Lipid metabolism > lipid droplet-associated activities
